# Arginine biosynthesis - Nomia melanderi (Alkali bee)
KEGG pathway nmea00220
Organism: Nomia melanderi (Alkali bee) (Eukaryotes > Animals > Insects > Hymenoptera)
The steps and any description are KEGG's general ones. This genome's genes are matched to them by orthology.
Class: Metabolism > Amino acid metabolism

Urea cycle (module M00029, partly present):
(1) Ammonia => Carbamoyl phosphate. Reaction R00149. No gene is listed for this step.
(2) Carbamoyl phosphate + L-Ornithine => L-Citrulline. Reaction R01398. No gene is listed for this step.
(3) L-Citrulline + L-Aspartate => N-(L-Arginino)succinate. ATP + L-Citrulline + L-Aspartate <=> AMP + Diphosphate + N-(L-Arginino)succinate (R01954, EC 6.3.4.5). Catalysed by argininosuccinate synthase: Ass (116428869).
(4) N-(L-Arginino)succinate => L-Arginine + Fumarate. N-(L-Arginino)succinate <=> Fumarate + L-Arginine (R01086, EC 4.3.2.1). Catalysed by argininosuccinate lyase: Argl (116424220).
(5) L-Arginine => L-Ornithine + Urea. L-Arginine + H2O <=> L-Ornithine + Urea (R00551, EC 3.5.3.1). Catalysed by arginase: arg (116428426).

Further reactions:
  Ammonia => L-Glutamine. ATP + L-Glutamate + Ammonia <=> ADP + Orthophosphate + L-Glutamine (R00253, EC 6.3.1.2). Catalysed by glutamine synthetase: Gs2 (116425517).
  N-Acetylornithine => L-Ornithine. N-Acetylornithine + H2O <=> Acetate + L-Ornithine (R00669, EC 3.5.1.14). Catalysed by aminoacylase: 116425841.
  L-Glutamate <=> Ammonia. L-Glutamate + NAD+ + H2O <=> 2-Oxoglutarate + Ammonia + NADH + H+ (R00243, EC 1.4.1.3). Catalysed by glutamate dehydrogenase (NAD(P)+): Gdh (116427185).
  L-Glutamate <=> Ammonia. L-Glutamate + NADP+ + H2O <=> 2-Oxoglutarate + Ammonia + NADPH + H+ (R00248, EC 1.4.1.3). Catalysed by glutamate dehydrogenase (NAD(P)+): Gdh.
  L-Arginine <=> L-Citrulline. 2 L-Arginine + 4 Oxygen + 3 NADPH + 3 H+ <=> 2 Nitric oxide + 2 L-Citrulline + 3 NADP+ + 4 H2O (R00557, EC 1.14.13.39). Catalysed by nitric-oxide synthase, brain: Nos (116434882).
  L-Glutamine => Ammonia. L-Glutamine + H2O <=> L-Glutamate + Ammonia (R00256, EC 3.5.1.2). Catalysed by glutaminase: GLS (116430822).
  2-Oxoglutarate => L-Glutamate. L-Alanine + 2-Oxoglutarate <=> Pyruvate + L-Glutamate (R00258, EC 2.6.1.2). Catalysed by alanine transaminase: 116425870.
  2-Oxoglutarate => L-Glutamate. L-Aspartate + 2-Oxoglutarate <=> Oxaloacetate + L-Glutamate (R00355, EC 2.6.1.1). Catalysed by aspartate aminotransferase, cytoplasmic: Got1 (116431427); aspartate aminotransferase, mitochondrial: Got2 (116427737).
